Organism: Kitasatospora griseola. Proteins placed by automatic annotation (unreviewed entries).

Sub-pathway: 1-deoxy-D-xylulose 5-phosphate from D-glyceraldehyde 3-phosphate and pyruvate
Step 1 of 1: 1-deoxy-D-xylulose-5-phosphate synthase (EC 2.2.1.7). Genes: dxs (TR51_08925, A0A0D0NYZ6), dxs (TR51_19475, A0A0D0PGK7)
  D-glyceraldehyde 3-phosphate + pyruvate + H(+) = 1-deoxy-D-xylulose 5-phosphate + CO2 [RHEA:12605]

Pathway: 1-deoxy-D-xylulose 5-phosphate biosynthesis (metabolic intermediate biosynthesis) in Kitasatospora griseola.
